Organism: Lotus japonicus
Source: MapMan bin assignment (MapMan store resource 543)

TATA-box-binding protein (2):
lotjagi1g1v0454200 lotjagi3g1v0094100

Factor (2):
lotjagi5g1v0304900_lc, lotjagi3g1v0109000

TFIIIb factor complex (3):
lotjagi2g1v0449800, lotjagi6g1v0175100_lc, lotjagi2g1v0094100

TFIIIc factor complex (7):
lotjagi1g1v0187300, lotjagi1g1v0296600, lotjagi2g1v0088000, lotjagi2g1v0357200, lotjagi3g1v0263900, lotjagi3g1v0337200, lotjagi4g1v0340800

TFIIIe factor complex (3):
lotjagi1g1v0524000, lotjagi5g1v0287100_lc, lotjagi5g1v0300000

TFIIIf factor heterodimer (5):
lotjagi5g1v0294600, lotjagi2g1v0392200_lc, lotjagi2g1v0392000_lc, lotjagi4g1v0326400, lotjagi2g1v0391900_lc

Regulatory protein (1):
lotjagi5g1v0331800

Nascent chaperone (1):
lotjagi1g1v0400000

MapMan bin: RNA biosynthesis > RNA polymerase III-dependent transcription
Identifier: 15.4
Parent bin: RNA biosynthesis
Child terms with annotated genes: RNA biosynthesis > RNA polymerase III-dependent transcription > TATA-box-binding protein (TBP) (2); RNA biosynthesis > RNA polymerase III-dependent transcription > transcription factor (TFIIIa) (2); RNA biosynthesis > RNA polymerase III-dependent transcription > TFIIIb transcription factor complex (3); RNA biosynthesis > RNA polymerase III-dependent transcription > TFIIIc transcription factor complex (7); RNA biosynthesis > RNA polymerase III-dependent transcription > TFIIIe transcription factor complex (3); RNA biosynthesis > RNA polymerase III-dependent transcription > TFIIIf transcription factor heterodimer (5); RNA biosynthesis > RNA polymerase III-dependent transcription > regulatory protein (MAF1) (1); RNA biosynthesis > RNA polymerase III-dependent transcription > nascent RNA chaperone (LA) (1)
